Regulon: Lus10004612.g targets
Species: Linum usitatissimum
Database: PlantRegMap
Method: promoter scan with the factor's binding motif, no further support

Genes with the motif in their promoter (955):
Lus10026936.g, Lus10039688.g, Lus10015173.g, Lus10034478.g, Lus10017064.g, Lus10023175.g, Lus10015314.g, Lus10004706.g, Lus10010608.g, Lus10015398.g, Lus10034882.g, Lus10010900.g, Lus10039245.g, Lus10026017.g, Lus10002348.g, Lus10036411.g, Lus10007910.g, Lus10026277.g, Lus10006245.g, Lus10024021.g, Lus10034579.g, Lus10037463.g, Lus10042545.g, Lus10023795.g, Lus10029035.g,
Lus10001634.g, Lus10039311.g, Lus10042751.g, Lus10003420.g, Lus10038638.g, Lus10013218.g, Lus10036929.g, Lus10013309.g, Lus10034423.g, Lus10019590.g, Lus10036208.g, Lus10025714.g, Lus10019138.g, Lus10040046.g, Lus10017304.g, Lus10017873.g, Lus10033388.g, Lus10042562.g, Lus10034922.g, Lus10036767.g, Lus10016454.g, Lus10003941.g, Lus10009992.g, Lus10039321.g, Lus10019573.g,
Lus10034030.g, Lus10042265.g, Lus10019440.g, Lus10036926.g, Lus10029647.g, Lus10008308.g, Lus10006253.g, Lus10003127.g, Lus10042750.g, Lus10001863.g, Lus10008956.g, Lus10012757.g, Lus10039616.g, Lus10016761.g, Lus10016263.g, Lus10006421.g, Lus10038895.g, Lus10039732.g, Lus10006001.g, Lus10032972.g, Lus10019895.g, Lus10009609.g, Lus10001965.g, Lus10004271.g, Lus10037904.g,
Lus10016371.g, Lus10023827.g, Lus10018734.g, Lus10006350.g, Lus10010818.g, Lus10010475.g, Lus10038668.g, Lus10015953.g, Lus10035343.g, Lus10000408.g, Lus10001159.g, Lus10006809.g, Lus10004000.g, Lus10010024.g, Lus10023104.g, Lus10037752.g, Lus10008400.g, Lus10019327.g, Lus10018517.g, Lus10017652.g, Lus10008511.g, Lus10009033.g, Lus10033481.g, Lus10009155.g, Lus10014808.g,
Lus10020656.g, Lus10009604.g, Lus10005420.g, Lus10023335.g, Lus10000686.g, Lus10041733.g, Lus10000466.g, Lus10014791.g, Lus10021588.g, Lus10016612.g, Lus10039422.g, Lus10039210.g, Lus10017096.g, Lus10020198.g, Lus10013404.g, Lus10037163.g, Lus10035495.g, Lus10000392.g, Lus10022772.g, Lus10018618.g, Lus10027317.g, Lus10010309.g, Lus10003244.g, Lus10016411.g, Lus10025368.g,
Lus10014030.g, Lus10002347.g, Lus10021508.g, Lus10008891.g, Lus10025442.g, Lus10027811.g, Lus10038259.g, Lus10031885.g, Lus10002200.g, Lus10009025.g, Lus10043129.g, Lus10040658.g, Lus10001201.g, Lus10002994.g, Lus10030097.g, Lus10039687.g, Lus10022403.g, Lus10018582.g, Lus10035490.g, Lus10015751.g, Lus10024265.g, Lus10020725.g, Lus10040724.g, Lus10006766.g, Lus10022225.g,
Lus10004893.g, Lus10022363.g, Lus10002169.g, Lus10016222.g, Lus10001253.g, Lus10012333.g, Lus10022177.g, Lus10030633.g, Lus10029611.g, Lus10037439.g, Lus10037200.g, Lus10000905.g, Lus10017645.g, Lus10038527.g, Lus10001502.g, Lus10019930.g, Lus10036786.g, Lus10042534.g, Lus10023887.g, Lus10019920.g, Lus10015477.g, Lus10016475.g, Lus10007023.g, Lus10010443.g, Lus10030612.g,
Lus10023343.g, Lus10014022.g, Lus10005040.g, Lus10025248.g, Lus10017442.g, Lus10022543.g, Lus10030916.g, Lus10029513.g, Lus10005994.g, Lus10019096.g, Lus10043284.g, Lus10039853.g, Lus10016709.g, Lus10014260.g, Lus10020998.g, Lus10020222.g, Lus10007276.g, Lus10035932.g, Lus10037683.g, Lus10020641.g, Lus10022591.g, Lus10000726.g, Lus10019297.g, Lus10017919.g, Lus10004096.g,
Lus10039682.g, Lus10007207.g, Lus10008783.g, Lus10017673.g, Lus10001999.g, Lus10028441.g, Lus10016081.g, Lus10027853.g, Lus10001922.g, Lus10036571.g, Lus10009610.g, Lus10007038.g, Lus10023155.g, Lus10034546.g, Lus10037850.g, Lus10013573.g, Lus10035342.g, Lus10005016.g, Lus10028088.g, Lus10033603.g, Lus10016833.g, Lus10002274.g, Lus10028818.g, Lus10042728.g, Lus10039776.g,
Lus10041221.g, Lus10035196.g, Lus10005171.g, Lus10022385.g, Lus10040341.g, Lus10032674.g, Lus10021814.g, Lus10012593.g, Lus10039080.g, Lus10031431.g, Lus10018344.g, Lus10006179.g, Lus10031533.g, Lus10005541.g, Lus10024802.g, Lus10003927.g, Lus10043102.g, Lus10036760.g, Lus10012704.g, Lus10018299.g, Lus10015506.g, Lus10026696.g, Lus10032765.g, Lus10038297.g, Lus10005424.g,
Lus10007322.g, Lus10043296.g, Lus10039295.g, Lus10023521.g, Lus10024414.g, Lus10002841.g, Lus10017650.g, Lus10014115.g, Lus10000503.g, Lus10029121.g, Lus10007051.g, Lus10038347.g, Lus10011278.g, Lus10040674.g, Lus10030422.g, Lus10017981.g, Lus10010539.g, Lus10042627.g, Lus10012745.g, Lus10020637.g, Lus10019545.g, Lus10009141.g, Lus10035135.g, Lus10015148.g, Lus10004073.g,
Lus10014031.g, Lus10016885.g, Lus10030572.g, Lus10030470.g, Lus10000621.g, Lus10033344.g, Lus10025553.g, Lus10000717.g, Lus10014384.g, Lus10008572.g, Lus10033365.g, Lus10035942.g, Lus10000440.g, Lus10026490.g, Lus10018247.g, Lus10011030.g, Lus10023204.g, Lus10009663.g, Lus10011234.g, Lus10006460.g, Lus10013669.g, Lus10027835.g, Lus10041120.g, Lus10008993.g, Lus10036766.g,
Lus10009107.g, Lus10020136.g, Lus10016915.g, Lus10015149.g, Lus10023375.g, Lus10032776.g, Lus10010414.g, Lus10009900.g, Lus10000604.g, Lus10027275.g, Lus10018327.g, Lus10013012.g, Lus10032574.g, Lus10010865.g, Lus10026742.g, Lus10019948.g, Lus10039369.g, Lus10029152.g, Lus10004043.g, Lus10023465.g, Lus10018823.g, Lus10032026.g, Lus10028411.g, Lus10023879.g, Lus10020452.g,
Lus10032429.g, Lus10016459.g, Lus10001250.g, Lus10032672.g, Lus10017610.g, Lus10034287.g, Lus10011525.g, Lus10026547.g, Lus10011842.g, Lus10007749.g, Lus10002920.g, Lus10020135.g, Lus10031968.g, Lus10030960.g, Lus10034772.g, Lus10021045.g, Lus10009662.g, Lus10041539.g, Lus10011257.g, Lus10029290.g, Lus10042200.g, Lus10006441.g, Lus10010873.g, Lus10007672.g, Lus10024097.g,
Lus10038158.g, Lus10023570.g, Lus10018806.g, Lus10023073.g, Lus10006449.g, Lus10009849.g, Lus10027797.g, Lus10005755.g, Lus10009156.g, Lus10029223.g, Lus10027473.g, Lus10025719.g, Lus10024008.g, Lus10002905.g, Lus10015527.g, Lus10038258.g, Lus10041395.g, Lus10021872.g, Lus10014429.g, Lus10027312.g, Lus10015802.g, Lus10021738.g, Lus10007364.g, Lus10021945.g, Lus10015998.g,
Lus10037244.g, Lus10004254.g, Lus10004154.g, Lus10006884.g, Lus10001667.g, Lus10006379.g, Lus10031094.g, Lus10009091.g, Lus10002714.g, Lus10019495.g, Lus10023633.g, Lus10004584.g, Lus10039699.g, Lus10016101.g, Lus10011822.g, Lus10040368.g, Lus10018711.g, Lus10018420.g, Lus10002705.g, Lus10000973.g, Lus10008851.g, Lus10031378.g, Lus10036024.g, Lus10013040.g, Lus10001151.g,
Lus10022456.g, Lus10011839.g, Lus10033010.g, Lus10012625.g, Lus10025901.g, Lus10027401.g, Lus10029910.g, Lus10039780.g, Lus10042662.g, Lus10036333.g, Lus10012817.g, Lus10002768.g, Lus10030895.g, Lus10034538.g, Lus10000399.g, Lus10003158.g, Lus10015456.g, Lus10011976.g, Lus10025886.g, Lus10032450.g, Lus10004892.g, Lus10027490.g, Lus10010988.g, Lus10006953.g, Lus10019094.g,
Lus10027011.g, Lus10039467.g, Lus10034074.g, Lus10011469.g, Lus10042709.g, Lus10014414.g, Lus10009912.g, Lus10016503.g, Lus10042250.g, Lus10015947.g, Lus10034407.g, Lus10043134.g, Lus10026775.g, Lus10020759.g, Lus10018374.g, Lus10027736.g, Lus10039481.g, Lus10016873.g, Lus10008508.g, Lus10012240.g, Lus10030594.g, Lus10032874.g, Lus10032697.g, Lus10011283.g, Lus10011450.g,
Lus10009874.g, Lus10005214.g, Lus10023278.g, Lus10029803.g, Lus10014872.g, Lus10009468.g, Lus10000762.g, Lus10037141.g, Lus10005083.g, Lus10015237.g, Lus10032387.g, Lus10030471.g, Lus10038055.g, Lus10038532.g, Lus10015967.g, Lus10023339.g, Lus10013977.g, Lus10002986.g, Lus10040058.g, Lus10036077.g, Lus10012880.g, Lus10006690.g, Lus10023449.g, Lus10039772.g, Lus10026847.g,
Lus10013496.g, Lus10003528.g, Lus10039866.g, Lus10024609.g, Lus10035417.g, Lus10001865.g, Lus10037426.g, Lus10006219.g, Lus10019660.g, Lus10000116.g, Lus10034444.g, Lus10019159.g, Lus10027538.g, Lus10020821.g, Lus10025960.g, Lus10008272.g, Lus10037004.g, Lus10032183.g, Lus10025730.g, Lus10021330.g, Lus10002090.g, Lus10002163.g, Lus10016262.g, Lus10042375.g, Lus10004785.g,
Lus10026999.g, Lus10016805.g, Lus10034941.g, Lus10043198.g, Lus10040059.g, Lus10032014.g, Lus10020249.g, Lus10010105.g, Lus10032247.g, Lus10005671.g, Lus10015041.g, Lus10023084.g, Lus10012028.g, Lus10001839.g, Lus10013431.g, Lus10011125.g, Lus10016549.g, Lus10002165.g, Lus10014482.g, Lus10001432.g, Lus10037205.g, Lus10028652.g, Lus10029832.g, Lus10040985.g, Lus10016756.g,
Lus10036178.g, Lus10014015.g, Lus10027092.g, Lus10021318.g, Lus10015086.g, Lus10043450.g, Lus10030856.g, Lus10038885.g, Lus10038472.g, Lus10013352.g, Lus10008795.g, Lus10018602.g, Lus10030784.g, Lus10012533.g, Lus10031469.g, Lus10008509.g, Lus10037204.g, Lus10017126.g, Lus10039885.g, Lus10012442.g, Lus10005795.g, Lus10037324.g, Lus10022274.g, Lus10022951.g, Lus10022426.g,
Lus10008616.g, Lus10005843.g, Lus10013612.g, Lus10011407.g, Lus10006384.g, Lus10035184.g, Lus10038298.g, Lus10030460.g, Lus10005063.g, Lus10017734.g, Lus10025749.g, Lus10011134.g, Lus10021102.g, Lus10037245.g, Lus10017692.g, Lus10029273.g, Lus10022203.g, Lus10007094.g, Lus10016578.g, Lus10011315.g, Lus10033852.g, Lus10033660.g, Lus10022742.g, Lus10031223.g, Lus10018847.g,
Lus10023153.g, Lus10016595.g, Lus10007828.g, Lus10000661.g, Lus10027834.g, Lus10012003.g, Lus10017333.g, Lus10012975.g, Lus10025633.g, Lus10010082.g, Lus10020824.g, Lus10037085.g, Lus10006689.g, Lus10007053.g, Lus10013730.g, Lus10000371.g, Lus10027414.g, Lus10040615.g, Lus10007247.g, Lus10000191.g, Lus10042340.g, Lus10013118.g, Lus10036410.g, Lus10003866.g, Lus10000768.g,
Lus10030458.g, Lus10039228.g, Lus10017671.g, Lus10040170.g, Lus10021921.g, Lus10042216.g, Lus10021580.g, Lus10035605.g, Lus10004011.g, Lus10011055.g, Lus10000699.g, Lus10029212.g, Lus10025437.g, Lus10015221.g, Lus10027633.g, Lus10041356.g, Lus10017845.g, Lus10036788.g, Lus10004705.g, Lus10043083.g, Lus10029278.g, Lus10000821.g, Lus10008557.g, Lus10025634.g, Lus10015009.g,
Lus10007966.g, Lus10039512.g, Lus10000813.g, Lus10024358.g, Lus10025975.g, Lus10040231.g, Lus10030355.g, Lus10029711.g, Lus10022150.g, Lus10008085.g, Lus10031221.g, Lus10036682.g, Lus10024440.g, Lus10019141.g, Lus10000193.g, Lus10036393.g, Lus10018330.g, Lus10000619.g, Lus10035921.g, Lus10039731.g, Lus10038942.g, Lus10007034.g, Lus10033064.g, Lus10029393.g, Lus10039244.g,
Lus10018246.g, Lus10007638.g, Lus10033227.g, Lus10027582.g, Lus10028581.g, Lus10002016.g, Lus10038676.g, Lus10014183.g, Lus10003419.g, Lus10022302.g, Lus10042686.g, Lus10011975.g, Lus10041718.g, Lus10041680.g, Lus10020126.g, Lus10035429.g, Lus10030901.g, Lus10010520.g, Lus10004823.g, Lus10041333.g, Lus10033835.g, Lus10011954.g, Lus10020894.g, Lus10029720.g, Lus10027096.g,
Lus10013814.g, Lus10026681.g, Lus10004694.g, Lus10036005.g, Lus10014860.g, Lus10017006.g, Lus10014963.g, Lus10016121.g, Lus10030421.g, Lus10033396.g, Lus10008641.g, Lus10033568.g, Lus10030811.g, Lus10040769.g, Lus10036102.g, Lus10041175.g, Lus10018317.g, Lus10024771.g, Lus10035782.g, Lus10035561.g, Lus10001877.g, Lus10037800.g, Lus10006963.g, Lus10022404.g, Lus10019635.g,
Lus10020586.g, Lus10027228.g, Lus10004458.g, Lus10011227.g, Lus10041145.g, Lus10041285.g, Lus10007403.g, Lus10040261.g, Lus10006249.g, Lus10007650.g, Lus10033945.g, Lus10023440.g, Lus10030588.g, Lus10020585.g, Lus10017660.g, Lus10016329.g, Lus10023917.g, Lus10023334.g, Lus10015476.g, Lus10038686.g, Lus10026785.g, Lus10011202.g, Lus10026205.g, Lus10026231.g, Lus10038583.g,
Lus10022978.g, Lus10007990.g, Lus10030902.g, Lus10038813.g, Lus10020902.g, Lus10023074.g, Lus10040672.g, Lus10008235.g, Lus10009339.g, Lus10011744.g, Lus10014664.g, Lus10027113.g, Lus10002208.g, Lus10005773.g, Lus10031780.g, Lus10001718.g, Lus10005436.g, Lus10037738.g, Lus10010199.g, Lus10002413.g, Lus10042231.g, Lus10034989.g, Lus10023416.g, Lus10011591.g, Lus10023417.g,
Lus10013691.g, Lus10002021.g, Lus10004161.g, Lus10010654.g, Lus10037781.g, Lus10008598.g, Lus10014933.g, Lus10031809.g, Lus10029533.g, Lus10016555.g, Lus10025046.g, Lus10021053.g, Lus10018886.g, Lus10036458.g, Lus10009862.g, Lus10021047.g, Lus10025512.g, Lus10022777.g, Lus10031543.g, Lus10023931.g, Lus10017154.g, Lus10027981.g, Lus10040183.g, Lus10037203.g, Lus10035971.g,
Lus10029274.g, Lus10026893.g, Lus10004223.g, Lus10011543.g, Lus10020411.g, Lus10017798.g, Lus10011280.g, Lus10035291.g, Lus10016638.g, Lus10017567.g, Lus10030578.g, Lus10004386.g, Lus10016339.g, Lus10041862.g, Lus10010948.g, Lus10010067.g, Lus10041419.g, Lus10028210.g, Lus10020468.g, Lus10008222.g, Lus10027852.g, Lus10031222.g, Lus10007419.g, Lus10028708.g, Lus10036730.g,
Lus10025842.g, Lus10008324.g, Lus10003076.g, Lus10028884.g, Lus10033514.g, Lus10011402.g, Lus10030388.g, Lus10038284.g, Lus10016626.g, Lus10025617.g, Lus10028259.g, Lus10036658.g, Lus10042644.g, Lus10000842.g, Lus10022434.g, Lus10000182.g, Lus10001987.g, Lus10023109.g, Lus10009028.g, Lus10001431.g, Lus10028488.g, Lus10031043.g, Lus10018271.g, Lus10007076.g, Lus10019998.g,
Lus10039879.g, Lus10005827.g, Lus10007236.g, Lus10029652.g, Lus10030221.g, Lus10001775.g, Lus10031668.g, Lus10033100.g, Lus10035188.g, Lus10014776.g, Lus10020834.g, Lus10006875.g, Lus10032663.g, Lus10004180.g, Lus10042053.g, Lus10034643.g, Lus10029112.g, Lus10013416.g, Lus10033648.g, Lus10027472.g, Lus10030743.g, Lus10019561.g, Lus10016999.g, Lus10031374.g, Lus10025519.g,
Lus10026131.g, Lus10031798.g, Lus10017123.g, Lus10025841.g, Lus10016340.g, Lus10016774.g, Lus10021513.g, Lus10001985.g, Lus10021188.g, Lus10027944.g, Lus10017702.g, Lus10042486.g, Lus10043389.g, Lus10006678.g, Lus10017518.g, Lus10040923.g, Lus10037818.g, Lus10018516.g, Lus10042033.g, Lus10039226.g, Lus10019498.g, Lus10040719.g, Lus10034821.g, Lus10015984.g, Lus10025867.g,
Lus10011091.g, Lus10034954.g, Lus10006049.g, Lus10038845.g, Lus10014907.g, Lus10020860.g, Lus10025817.g, Lus10004355.g, Lus10037608.g, Lus10030295.g, Lus10037057.g, Lus10034230.g, Lus10040659.g, Lus10028067.g, Lus10028433.g, Lus10016887.g, Lus10024721.g, Lus10031152.g, Lus10035794.g, Lus10000611.g, Lus10012906.g, Lus10040299.g, Lus10029082.g, Lus10001805.g, Lus10018263.g,
Lus10032942.g, Lus10028340.g, Lus10035197.g, Lus10002917.g, Lus10013261.g, Lus10014338.g, Lus10027137.g, Lus10030669.g, Lus10019189.g, Lus10037859.g, Lus10023838.g, Lus10013527.g, Lus10025065.g, Lus10016668.g, Lus10033206.g, Lus10038034.g, Lus10008075.g, Lus10041519.g, Lus10010285.g, Lus10033661.g, Lus10038035.g, Lus10004010.g, Lus10036345.g, Lus10007913.g, Lus10035644.g,
Lus10029339.g, Lus10011382.g, Lus10034659.g, Lus10037985.g, Lus10025238.g, Lus10040823.g, Lus10040475.g, Lus10014110.g, Lus10032543.g, Lus10000637.g, Lus10006212.g, Lus10039896.g, Lus10024722.g, Lus10018547.g, Lus10031518.g, Lus10026998.g, Lus10002935.g, Lus10012035.g, Lus10042189.g, Lus10037143.g, Lus10019853.g, Lus10000731.g, Lus10014712.g, Lus10013528.g, Lus10034146.g,
Lus10001132.g, Lus10027199.g, Lus10019092.g, Lus10021219.g, Lus10030540.g
